Pyridoxine 5'-phosphate biosynthesis in Devosia geojensis

Class: Cofactor biosynthesis. Proteins placed by automatic annotation (unreviewed entries).

Sub-pathway: pyridoxine 5'-phosphate from D-erythrose 4-phosphate
Step 4 of 5: 4-hydroxythreonine-4-phosphate dehydrogenase (EC 1.1.1.262). Genes: pdxA (VE25_01905, A0A0F5FXD2)
  4-(phosphooxy)-L-threonine + NAD(+) = 3-amino-2-oxopropyl phosphate + CO2 + NADH [RHEA:32275]
Step 5 of 5: pyridoxine 5'-phosphate synthase (EC 2.6.99.2). Genes: pdxJ (VE25_04050, A0A0F5FVZ2)
  3-amino-2-oxopropyl phosphate + 1-deoxy-D-xylulose 5-phosphate = pyridoxine 5'-phosphate + phosphate + 2 H2O + H(+) [RHEA:15265]
